# Glycine, serine and threonine metabolism - Methylorubrum extorquens DM4
KEGG pathway mdi00260
Organism: Methylorubrum extorquens DM4 (Prokaryotes > Bacteria > Alphaproteobacteria > Methylorubrum)
Projected from a reference pathway through KEGG orthologs, so not all of it need apply to this organism.
Class: Metabolism > Amino acid metabolism

Serine is derived from 3-phospho-D-glycerate, an intermediate of glycolysis, and glycine is derived from serine. Threonine is an essential amino acid, which animals cannot synthesize. In bacteria and plants, threonine is derived from aspartate.

Betaine degradation, bacteria, betaine => pyruvate (module M00975, complete in this genome)
(1) Betaine => N,N-Dimethylglycine. Betaine + NADH + H+ + Oxygen <=> N,N-Dimethylglycine + NAD+ + Formaldehyde + H2O (R13016, EC 1.14.13.251). Catalysed by glycine betaine monooxygenase A: METDI4712; glycine betaine monooxygenase B: METDI4711.
(2) N,N-Dimethylglycine => Sarcosine. N,N-Dimethylglycine + 2 Oxidized ferredoxin + H2O <=> Sarcosine + Formaldehyde + 2 Reduced ferredoxin + 2 H+ (R13028, EC 1.5.7.3). Catalysed by N,N-dimethylglycine/sarcosine dehydrogenase: METDI4710; N,N-dimethylglycine/sarcosine dehydrogenase ferredoxin subunit: METDI4709; N,N-dimethylglycine/sarcosine catabolism electron transfer flavoprotein subunit alpha: METDI4708; N,N-dimethylglycine/sarcosine catabolism electron transfer flavoprotein subunit beta: METDI4707.
(3) Sarcosine => Glycine. Sarcosine + H2O + Oxygen <=> Glycine + Formaldehyde + Hydrogen peroxide (R00610, EC 1.5.3.1). Catalysed by sarcosine oxidase, subunit alpha: soxA (METDI4702); sarcosine oxidase, subunit beta: soxB (METDI4700); sarcosine oxidase, subunit delta: soxD (METDI4701); sarcosine oxidase, subunit gamma: soxG (METDI4703). Alternatively: Sarcosine + Tetrahydrofolate + Oxygen <=> Glycine + 5,10-Methylenetetrahydrofolate + Hydrogen peroxide (R12967, EC 1.5.3.24). Catalysed by sarcosine oxidase, subunit alpha: soxA; sarcosine oxidase, subunit beta: soxB; sarcosine oxidase, subunit delta: soxD; sarcosine oxidase, subunit gamma: soxG. Alternatively: Sarcosine + 2 Oxidized ferredoxin + H2O <=> Glycine + Formaldehyde + 2 Reduced ferredoxin + 2 H+ (R13029, EC 1.5.7.3). Catalysed by N,N-dimethylglycine/sarcosine dehydrogenase: METDI4710; N,N-dimethylglycine/sarcosine dehydrogenase ferredoxin subunit: METDI4709; N,N-dimethylglycine/sarcosine catabolism electron transfer flavoprotein subunit alpha: METDI4708; N,N-dimethylglycine/sarcosine catabolism electron transfer flavoprotein subunit beta: METDI4707.
(4) Glycine <=> L-Serine. 5,10-Methylenetetrahydrofolate + Glycine + H2O <=> Tetrahydrofolate + L-Serine (R00945, EC 2.1.2.1). Catalysed by glycine hydroxymethyltransferase: glyA (METDI3959).
(5) L-Serine => Pyruvate. L-Serine <=> Pyruvate + Ammonia (R00220, EC 4.3.1.17, 4.3.1.19). Catalysed by L-serine dehydratase: sdaB (METDI4704); threonine dehydratase: ilvA (METDI3806).

Threonine biosynthesis, aspartate => homoserine => threonine (module M00018, complete in this genome)
(1) L-Aspartate => 4-Phospho-L-aspartate. ATP + L-Aspartate <=> ADP + 4-Phospho-L-aspartate (R00480, EC 2.7.2.4). Catalysed by aspartate kinase: ask (METDI1104).
(2) 4-Phospho-L-aspartate => L-Aspartate 4-semialdehyde. L-Aspartate 4-semialdehyde + Orthophosphate + NADP+ <=> 4-Phospho-L-aspartate + NADPH + H+ (R02291, EC 1.2.1.11). Catalysed by aspartate-semialdehyde dehydrogenase: asdB (METDI3465).
(3) L-Aspartate 4-semialdehyde <=> L-Homoserine. L-Homoserine + NAD+ <=> L-Aspartate 4-semialdehyde + NADH + H+ (R01773, EC 1.1.1.3). Catalysed by homoserine dehydrogenase: hom (METDI2730). Alternatively: L-Homoserine + NADP+ <=> L-Aspartate 4-semialdehyde + NADPH + H+ (R01775, EC 1.1.1.3). Catalysed by homoserine dehydrogenase: hom.
(4) L-Homoserine => O-Phospho-L-homoserine. ATP + L-Homoserine <=> ADP + O-Phospho-L-homoserine (R01771, EC 2.7.1.39). Catalysed by homoserine kinase type II: thrB (METDI3327).
(5) O-Phospho-L-homoserine => L-Threonine. O-Phospho-L-homoserine + H2O <=> L-Threonine + Orthophosphate (R01466, EC 4.2.3.1). Catalysed by threonine synthase: thrC (METDI4045).

Serine biosynthesis, glycerate-3P => serine (module M00020, complete in this genome)
(1) 3-Phospho-D-glycerate <=> 3-Phosphonooxypyruvate. 3-Phospho-D-glycerate + NAD+ <=> 3-Phosphonooxypyruvate + NADH + H+ (R01513, EC 1.1.1.95). Catalysed by D-3-phosphoglycerate dehydrogenase / 2-oxoglutarate reductase: serA (METDI0094), serA2 (METDI0641), serA (p1METDI0026).
(2) 3-Phosphonooxypyruvate <=> O-Phospho-L-serine. O-Phospho-L-serine + 2-Oxoglutarate <=> 3-Phosphonooxypyruvate + L-Glutamate (R04173, EC 2.6.1.52). Catalysed by phosphoserine aminotransferase: serC1 (METDI0640), serC2 (METDI4482).
(3) O-Phospho-L-serine => L-Serine. O-Phospho-L-serine + H2O <=> L-Serine + Orthophosphate (R00582, EC 3.1.3.3). Catalysed by phosphoserine phosphatase: METDI3414.

Glycine cleavage system (module M00621, complete in this genome)
(1) Glycine + Lipoylprotein <=> [Protein]-S8-aminomethyldihydrolipoyllysine + CO2 (R03425, EC 1.4.4.2). Catalysed by glycine cleavage system P protein (glycine dehydrogenase): gcvP (METDI0990).
(2) [Protein]-S8-aminomethyldihydrolipoyllysine + Tetrahydrofolate <=> Dihydrolipoylprotein + 5,10-Methylenetetrahydrofolate + Ammonia (R04125, EC 2.1.2.10). Catalysed by glycine cleavage system T protein (aminomethyltransferase): gcvT (METDI0992).
(3) Dihydrolipoylprotein => Lipoylprotein. Dihydrolipoylprotein + NAD+ <=> Lipoylprotein + NADH + H+ (R03815, EC 1.8.1.4). Catalysed by dihydrolipoyl dehydrogenase: lpd (METDI2316), lpd (METDI3557), METDI5075.
(4) From the substrate of step 2: Glycine + Tetrahydrofolate => Ammonia + 5,10-Methylenetetrahydrofolate. Glycine + Tetrahydrofolate + NAD+ <=> 5,10-Methylenetetrahydrofolate + Ammonia + CO2 + NADH + H+ (R01221, EC 1.4.1.27). Catalysed by glycine cleavage system P protein (glycine dehydrogenase): gcvP; dihydrolipoyl dehydrogenase: lpd, METDI5075; glycine cleavage system T protein (aminomethyltransferase): gcvT; glycine cleavage system H protein: gcvH (METDI0991).

Further reactions
* L-Threonine <=> Glycine. L-Threonine <=> Glycine + Acetaldehyde (R00751, EC 4.1.2.48). Catalysed by threonine aldolase: ltaE (METDI3905), METDI5701.
* Glycine <=> L-2-Amino-3-oxobutanoic acid. Acetyl-CoA + Glycine <=> CoA + L-2-Amino-3-oxobutanoic acid (R00371, EC 2.3.1.29). Catalysed by glycine C-acetyltransferase: METDI0525.
* Aminoacetone => Methylglyoxal. Aminoacetone + H2O + Oxygen <=> Methylglyoxal + Ammonia + Hydrogen peroxide (R02529, EC 1.4.3.4). Catalysed by monoamine oxidase: METDI5413.
* Glycine <=> Glyoxylate. Glycine + 2-Oxoglutarate <=> Glyoxylate + L-Glutamate (R00372, EC 2.6.1.44). Catalysed by alanine-glyoxylate transaminase / serine-glyoxylate transaminase / serine-pyruvate transaminase: sga (METDI2478), sga (METDI5202).
* Glycine => Guanidinoacetate. L-Arginine + Glycine <=> L-Ornithine + Guanidinoacetate (R00565, EC 2.1.4.1). Catalysed by glycine amidinotransferase: gatm (METDI4255).
* Glycine => 5-Aminolevulinate. Succinyl-CoA + Glycine <=> 5-Aminolevulinate + CoA + CO2 (R00830, EC 2.3.1.37). Catalysed by 5-aminolevulinate synthase: hemA (METDI2755), hemA (METDI5861).
* Glycine <=> L-Allothreonine. L-Allothreonine <=> Glycine + Acetaldehyde (R06171, EC 4.1.2.48). Catalysed by threonine aldolase: ltaE, METDI5701.
* L-Threonine => 2-Oxobutanoate. L-Threonine <=> 2-Oxobutanoate + Ammonia (R00996, EC 4.3.1.19). Catalysed by threonine dehydratase: ilvA.
* L-Serine <=> Hydroxypyruvate. L-Serine + Pyruvate <=> Hydroxypyruvate + L-Alanine (R00585, EC 2.6.1.51). Catalysed by alanine-glyoxylate transaminase / serine-glyoxylate transaminase / serine-pyruvate transaminase: sga.
* L-Serine <=> Glycine. L-Serine + Glyoxylate <=> Hydroxypyruvate + Glycine (R00588, EC 2.6.1.45). Catalysed by alanine-glyoxylate transaminase / serine-glyoxylate transaminase / serine-pyruvate transaminase: sga.
* L-Serine => Phosphatidylserine. CDP-diacylglycerol + L-Serine <=> CMP + Phosphatidylserine (R01800, EC 2.7.8.8). Catalysed by CDP-diacylglycerol---serine O-phosphatidyltransferase: pssA (METDI5793).
* L-Serine => L-Tryptophan. L-Serine + Indoleglycerol phosphate <=> L-Tryptophan + D-Glyceraldehyde 3-phosphate + H2O (R02722, EC 4.2.1.20). Catalysed by tryptophan synthase alpha chain: trpA (METDI5482); tryptophan synthase beta chain: trpB (METDI0054).
* D-Glycerate <=> Hydroxypyruvate. D-Glycerate + NAD+ <=> Hydroxypyruvate + NADH + H+ (R01388, EC 1.1.1.29). Catalysed by glycerate dehydrogenase: hprA (METDI2479).
* D-Glycerate => 2-Phospho-D-glycerate. D-Glycerate + ATP <=> 2-Phospho-D-glycerate + ADP (R08572, EC 2.7.1.165). Catalysed by glycerate 2-kinase: METDI1374, gck (METDI3513).
* 2-Phospho-D-glycerate <=> 3-Phospho-D-glycerate (R01518, EC 5.4.2.11). Catalysed by 2,3-bisphosphoglycerate-dependent phosphoglycerate mutase: METDI1921, gpmA (METDI1962), METDI2672, gpmA (METDI3234).

Compounds on the reference map, across all species
CO2; Ammonia; Pyruvate; Glycine; Glyoxylate; L-Aspartate; L-Serine; L-Tryptophan; L-Cysteine; Tetrahydrofolate; 2-Oxobutanoate; Choline; 5,10-Methylenetetrahydrofolate; Hydroxypyruvate; L-Threonine; 3-Phospho-D-glycerate; Sarcosine; D-Glycerate; L-Homoserine; Creatine; 5-Aminolevulinate; L-Aspartate 4-semialdehyde; Methylglyoxal; Betaine aldehyde; Guanidinoacetate; 2-Phospho-D-glycerate; Betaine; D-Serine; 1,3-Diaminopropane; O-Phospho-L-serine; N,N-Dimethylglycine; O-Phospho-L-homoserine; [Protein]-S8-aminomethyldihydrolipoyllysine; Aminoacetone; Lipoylprotein; L-Cystathionine; Phosphatidylserine; Dihydrolipoylprotein; 4-Phospho-L-aspartate; (R)-1-Aminopropan-2-ol; 3-Phosphonooxypyruvate; L-2,4-Diaminobutanoate; L-2-Amino-3-oxobutanoic acid; L-Allothreonine; Ectoine; N(gamma)-Acetyldiaminobutyrate; 5-Hydroxyectoine; N(alpha)-Acetyl-L-2,4-diaminobutyrate

Modules complete in this genome
* Serine biosynthesis, glycerate-3P => serine (M00020)
* Threonine biosynthesis, aspartate => homoserine => threonine (M00018)
* Glycine cleavage system (M00621)
* Betaine degradation, bacteria, betaine => pyruvate (M00975)

Related pathways
* Glycolysis / Gluconeogenesis; Citrate cycle (TCA cycle); Purine metabolism; Alanine, aspartate and glutamate metabolism; Cysteine and methionine metabolism; Valine, leucine and isoleucine biosynthesis; Lysine biosynthesis; Arginine and proline metabolism; Cyanoamino acid metabolism; D-Amino acid metabolism; Glycerophospholipid metabolism; Pyruvate metabolism; Glyoxylate and dicarboxylate metabolism; Propanoate metabolism; Methane metabolism; Porphyrin metabolism; Sulfur metabolism
